TCA cycle, glyoxylate bypass in Rhizorhabdus dicambivorans Ndbn-20

Genome GCF_002355275.1 (Alphaproteobacteria); 2 of 2 orthologous groups present.

- AceA, Isocitrate lyase (COG2224; EC 4.1.3.1): CMV14_RS02265 (WP_066960274.1, 531 aa)
- AceB, Malate synthase (COG2225; EC 2.3.3.9): CMV14_RS15840 (WP_066969236.1, 715 aa), CMV14_RS22795 (WP_238147321.1, 697 aa)
